Cell cycle organisation > cytokinesis > endoplasmic reticulum (ER) reorganisation > ER tubulae formation factor (RHD3/RL)
Miscanthus sinensis, MapMan bin assignment (PLAZA 5.0)

Identifier: 13.4.5.2
Parent bin: Cell cycle organisation > cytokinesis > endoplasmic reticulum (ER) reorganisation

Genes assigned to this bin (12):
Misin15G170100, Misin14G156700, MisinT576200, MisinT078900, Misin06G250800, Misin10G139100, Misin06G170100, Misin12G040800, Misin05G170600, Misin10G139800, Misin08G138500, Misin07G374000
